Pathway: Glycine, serine and threonine metabolism - Methanoculleus marisnigri
KEGG pathway mem00260
Organism: Methanoculleus marisnigri (Prokaryotes > Archaea > Methanobacteriota > Methanoculleus)
Derived from the reference map by orthology, which does not show that the pathway is active here.
Class: Metabolism > Amino acid metabolism

[Threonine biosynthesis, aspartate => homoserine => threonine (module M00018, partly present)]
(1) L-Aspartate => 4-Phospho-L-aspartate. ATP + L-Aspartate <=> ADP + 4-Phospho-L-aspartate (R00480, EC 2.7.2.4). Catalysed by aspartate kinase: Memar_0222.
(2) 4-Phospho-L-aspartate => L-Aspartate 4-semialdehyde. L-Aspartate 4-semialdehyde + Orthophosphate + NADP+ <=> 4-Phospho-L-aspartate + NADPH + H+ (R02291, EC 1.2.1.11). Catalysed by aspartate-semialdehyde dehydrogenase: Memar_1455.
(3) L-Aspartate 4-semialdehyde <=> L-Homoserine. L-Homoserine + NAD+ <=> L-Aspartate 4-semialdehyde + NADH + H+ (R01773, EC 1.1.1.3). Catalysed by homoserine dehydrogenase: Memar_0971. Alternatively: L-Homoserine + NADP+ <=> L-Aspartate 4-semialdehyde + NADPH + H+ (R01775, EC 1.1.1.3). Catalysed by homoserine dehydrogenase: Memar_0971.
(4) L-Homoserine => O-Phospho-L-homoserine. Reaction R01771. No gene is listed for this step.
(5) O-Phospho-L-homoserine => L-Threonine. O-Phospho-L-homoserine + H2O <=> L-Threonine + Orthophosphate (R01466, EC 4.2.3.1). Catalysed by threonine synthase: Memar_0713.

[Further reactions]
- Glycine <=> L-Serine. 5,10-Methylenetetrahydrofolate + Glycine + H2O <=> Tetrahydrofolate + L-Serine (R00945, EC 2.1.2.1). Catalysed by glycine hydroxymethyltransferase: Memar_1833.
- 3-Phospho-D-glycerate <=> 3-Phosphonooxypyruvate. 3-Phospho-D-glycerate + NAD+ <=> 3-Phosphonooxypyruvate + NADH + H+ (R01513, EC 1.1.1.95). Catalysed by D-3-phosphoglycerate dehydrogenase / 2-oxoglutarate reductase: Memar_1850.
- Betaine aldehyde => Betaine. Betaine aldehyde + NAD+ + H2O <=> Betaine + NADH + 2 H+ (R02565, EC 1.2.1.8). Catalysed by betaine-aldehyde dehydrogenase: Memar_1201.
- Betaine aldehyde => Betaine. Betaine aldehyde + NADP+ + H2O <=> Betaine + NADPH + 2 H+ (R02566, EC 1.2.1.8). Catalysed by betaine-aldehyde dehydrogenase: Memar_1201.
- Dihydrolipoylprotein => Lipoylprotein. Dihydrolipoylprotein + NAD+ <=> Lipoylprotein + NADH + H+ (R03815, EC 1.8.1.4). Catalysed by dihydrolipoyl dehydrogenase: Memar_0490.
- L-Serine => L-Tryptophan. L-Serine + Indoleglycerol phosphate <=> L-Tryptophan + D-Glyceraldehyde 3-phosphate + H2O (R02722, EC 4.2.1.20). Catalysed by tryptophan synthase alpha chain: Memar_0077; tryptophan synthase beta chain: Memar_0076; tryptophan synthase beta chain: Memar_0070.
- 2-Phospho-D-glycerate <=> 3-Phospho-D-glycerate (R01518, EC 5.4.2.11, 5.4.2.12). Catalysed by 2,3-bisphosphoglycerate-dependent phosphoglycerate mutase: Memar_1052; 2,3-bisphosphoglycerate-independent phosphoglycerate mutase: Memar_0702, Memar_0425.
